3-deoxy-D-manno-octulosonate biosynthesis in Microvirga guangxiensis

Class: Carbohydrate biosynthesis. Proteins placed by automatic annotation (unreviewed entries).

Sub-pathway: 3-deoxy-D-manno-octulosonate from D-ribulose 5-phosphate
Step 2 of 3: 3-deoxy-8-phosphooctulonate synthase (EC 2.5.1.55). Genes: kdsA (SAMN02927923_02493, A0A1G5J447)
  D-arabinose 5-phosphate + phosphoenolpyruvate + H2O = 3-deoxy-alpha-D-manno-2-octulosonate-8-phosphate + phosphate [RHEA:14053]
